Pathway: Fructose and mannose metabolism - Andrographis paniculata
KEGG pathway apan00051
Organism: Andrographis paniculata (Eukaryotes > Plants > Eudicots > Acanthus family)
Genes are placed on KEGG's reference pathway by orthology. The organism may not use every step.
Class: Metabolism > Carbohydrate metabolism

[GDP-Man biosynthesis, Man => GDP-Man (module M01015, complete in this genome)]
1. D-Mannose => D-Mannose 6-phosphate. ATP + D-Mannose <=> ADP + D-Mannose 6-phosphate (R01326, EC 2.7.1.1). Catalysed by hexokinase: 127239231, 127243661, 127244089, 127251511, 127258681, 127260130.
2. D-Mannose 6-phosphate <=> D-Mannose 1-phosphate (R01818, EC 5.4.2.8). Catalysed by phosphomannomutase: 127260877.
3. D-Mannose 1-phosphate => GDP-mannose. GTP + D-Mannose 1-phosphate <=> Diphosphate + GDP-mannose (R00885, EC 2.7.7.13). Catalysed by mannose-1-phosphate guanylyltransferase: 127241862, 127243854, 127245772, 127257836.

[GDP-L-Fuc biosynthesis, GDP-Man => GDP-L-Fuc (module M01016, complete in this genome)]
1. GDP-mannose => GDP-4-dehydro-6-deoxy-D-mannose. GDP-mannose <=> GDP-4-dehydro-6-deoxy-D-mannose + H2O (R00888, EC 4.2.1.47). Catalysed by GDPmannose 4,6-dehydratase: 127248809.
2. GDP-4-dehydro-6-deoxy-D-mannose => GDP-L-fucose. GDP-L-fucose + NADP+ <=> GDP-4-dehydro-6-deoxy-D-mannose + NADPH + H+ (R05692, EC 1.1.1.271). Catalysed by GDP-L-fucose synthase: 127265047.

[Further reactions]
D-Fructose 6-phosphate <=> D-Mannose 6-phosphate. D-Mannose 6-phosphate <=> D-Fructose 6-phosphate (R00772, EC 5.3.1.8). Catalysed by mannose-6-phosphate isomerase: 127242433, 127248637.
D-Fructose => D-Fructose 6-phosphate. ATP + D-Fructose <=> ADP + D-Fructose 6-phosphate (R00760, EC 2.7.1.1, 2.7.1.4). Catalysed by hexokinase: 127239231, 127243661, 127244089, 127251511, 127258681, 127260130; fructokinase: 127241729, 127244935, 127245099, 127250558, 127258553, 127260376.
D-Fructose 6-phosphate => D-Fructose 1,6-bisphosphate. ATP + D-Fructose 6-phosphate <=> ADP + D-Fructose 1,6-bisphosphate (R00756, EC 2.7.1.11). Catalysed by 6-phosphofructokinase 1: 127239517, 127243396, 127248888, 127249975, 127250378, 127252113, 127255661, 127256457.
D-Fructose 1,6-bisphosphate => D-Fructose 6-phosphate. D-Fructose 1,6-bisphosphate + H2O <=> D-Fructose 6-phosphate + Orthophosphate (R00762, EC 3.1.3.11). Catalysed by fructose-1,6-bisphosphatase I: 127246945, 127250899, 127252389, 127257108, 127266377.
D-Fructose 6-phosphate <=> D-Fructose 1,6-bisphosphate. Diphosphate + D-Fructose 6-phosphate <=> Orthophosphate + D-Fructose 1,6-bisphosphate (R00764, EC 2.7.1.90). Catalysed by diphosphate-dependent phosphofructokinase: 127247223, 127248371.
D-Fructose 1,6-bisphosphate <=> D-Glyceraldehyde 3-phosphate. D-Fructose 1,6-bisphosphate <=> Glycerone phosphate + D-Glyceraldehyde 3-phosphate (R01068, EC 4.1.2.13). Catalysed by fructose-bisphosphate aldolase, class I: 127242385, 127249507, 127250802, 127251692, 127260977, 127263463.
D-Glyceraldehyde 3-phosphate <=> Glycerone phosphate (R01015, EC 5.3.1.1). Catalysed by triosephosphate isomerase (TIM): 127252690, 127259690, 127262524.
beta-D-Fructose 2,6-bisphosphate => D-Fructose 6-phosphate. beta-D-Fructose 2,6-bisphosphate + H2O <=> D-Fructose 6-phosphate + Orthophosphate (R00763, EC 3.1.3.46). Catalysed by 6-phosphofructo-2-kinase / fructose-2,6-biphosphatase 3: 127251715, 127259677.
D-Fructose 1-phosphate <=> Glycerone phosphate + D-Glyceraldehyde (R02568, EC 4.1.2.13). Catalysed by fructose-bisphosphate aldolase, class I: 127242385, 127249507, 127250802, 127251692, 127260977, 127263463.
beta-D-Fructose 2,6-bisphosphate => beta-D-Fructose 6-phosphate. beta-D-Fructose 2,6-bisphosphate + H2O <=> beta-D-Fructose 6-phosphate + Orthophosphate (R02731, EC 3.1.3.46). Catalysed by 6-phosphofructo-2-kinase / fructose-2,6-biphosphatase 3: 127251715, 127259677.
1,4-beta-D-Mannan => D-Mannose. 1,4-beta-D-Mannan + (n-1) H2O <=> n D-Mannose (R01332, EC 3.2.1.78). Catalysed by mannan endo-1,4-beta-mannosidase: 127242353, 127246330, 127247021, 127247698, 127251416, 127254289, 127257222, 127257881, 127260224.
ADP-mannose => D-Mannose 1-phosphate. ADP-mannose + H2O <=> AMP + D-Mannose 1-phosphate (R02677, EC 3.6.1.21). Catalysed by ADP-sugar diphosphatase: 127257538.
D-Sorbitol <=> D-Fructose. D-Sorbitol + NAD+ <=> D-Fructose + NADH + H+ (R00875, EC 1.1.1.14). Catalysed by L-iditol 2-dehydrogenase: 127241567, 127241767, 127241800, 127256355.
alpha-D-Glucose <=> D-Fructose (R00878, EC 5.3.1.5). Catalysed by xylose isomerase: 127264699.

[Modules complete in this genome]
Ascorbate biosynthesis, plants, fructose-6P => ascorbate (M00114)
GDP-L-Fuc biosynthesis, GDP-Man => GDP-L-Fuc (M01016)
GDP-Man biosynthesis, Man => GDP-Man (M01015)
GDP-Man biosynthesis, Fru-6P => GDP-Man (M01000)
